XMP biosynthesis via de novo pathway in Xiphorhynchus elegans

Class: Purine metabolism. Proteins placed by automatic annotation (unreviewed entries).

Sub-pathway: XMP from IMP
Step 1 of 1: IMP dehydrogenase (EC 1.1.1.205). Genes: Impdh2 (XIPELE_R07995, A0A7L3PVK8)
  IMP + NAD(+) + H2O = XMP + NADH + H(+) [RHEA:11708]

Not placed at a step:
Other members. Genes: Impdh1 (XIPELE_R01174, A0A7L3PZT2)
